Organism: Marisediminitalea aggregata. Proteins placed by automatic annotation (unreviewed entries).

Member: ribonucleoside-diphosphate reductase (EC 1.17.4.1). Genes: SAMN05216361_3659 (A0A1M5PZ44)
  a 2'-deoxyribonucleoside 5'-diphosphate + [thioredoxin]-disulfide + H2O = a ribonucleoside 5'-diphosphate + [thioredoxin]-dithiol [RHEA:23252]
Other members. Genes: SAMN05216361_3660 (A0A1M5PYH5)

Pathway: DNA replication (genetic information processing) in Marisediminitalea aggregata.
